Tubb4b
Organism: Rattus norvegicus (translated from human by orthology)
Evidence: text mining, prediction, high-throughput screens or automatic expansion of pathway diagrams; not curated as such by hand
Identifier: A0A8I5Y8E3

Text-mined or predicted regulation:
Fos (Protein c-Fos) regulates transcription of Tubb4b [ENCODE-proximal, PAZAR, DoRothEA confidence D; PMID 20139302]
Transcription factors without a cited paper, each regulates transcription of Tubb4b: A0A8I5ZMQ8, A6KC47, Egr1, Gata3, Hnf4a, Mitf, Tfap2c [PAZAR, DoRothEA confidence D]; A0A8I6AE94, A6HRJ3, Cebpd, Cebpz, Cux1, Etv4, Foxj2, Foxm1, Klf1, Mbd3, Nfe2l2, Nrf1, Smad1, Tfdp1, Zhx2 [ReMap, DoRothEA confidence D]; E2f4 [ARACNe-GTEx, PAZAR, DoRothEA confidence D]; Ets1 [PAZAR, ReMap, DoRothEA confidence B]; Gtf2b, Gtf2f1, Nfya, Nfyb, Sp1, Sp2, Tbp [ENCODE-proximal]; Irf3 [ENCODE-proximal, ReMap, DoRothEA confidence D]